Thiamine diphosphate biosynthesis in Clupea harengus

Class: Cofactor biosynthesis. Proteins placed by automatic annotation (unreviewed entries).

Sub-pathway: thiamine diphosphate from thiamine
Step 1 of 1. Genes: tpk1 (A0A6P3W3B8)
  thiamine + UTP = thiamine diphosphate + UMP + H(+) [RHEA:79423]
